Cytoskeleton organisation > microfilament network > myosin microfilament-based motor protein activities > myosin receptor (MyoB)
Phyllostachys edulis, MapMan bin assignment (PLAZA 5.0)

Identifier: 20.2.4.3
Parent bin: Cytoskeleton organisation > microfilament network > myosin microfilament-based motor protein activities

Genes assigned to this bin (13):
- PH02Gene13916
- PH02Gene19421
- PH02Gene23073
- PH02Gene37037
- PH02Gene17868
- PH02Gene00701
- PH02Gene03071
- PH02Gene43592
- PH02Gene40060
- PH02Gene27666
- PH02Gene30165
- PH02Gene11835
- PH02Gene09937
